Organism: Caenorhabditis elegans

Inferred computationally, by protein orthology, from the curated human pathway; names of forms and residue numbers follow that pathway's proteins.

Steps (the source gives no order):

Step 1. Mitochondrial recruitment of Drp1
Reaction: drp-1 [cytosol] → drp-1 [mitochondrial outer membrane]
Activators (+): 4D656 (Y54G2A.18) [endoplasmic reticulum membrane]
PMID: 12668660

Step 2. Nuclear translocation of catalytic domain of Mst3
Reaction: STK24(1-325) (gck-1) [cytosol] → STK24(1-325) (gck-1) [nucleoplasm]
PMID: 12107159

Participating genes (sub-pathways included) (5): Y54G2A.18, drp-1, gck-1, hmg-1.1, hmg-5

Name of the pathway: Apoptotic execution phase
Reactome R-CEL-75153; GO: execution phase of apoptosis (GO:0097194)

Parent pathway: Apoptosis
Child pathways:
- Apoptosis induced DNA fragmentation

PMID: 12655297